Organism: Ganoderma sinense ZZ0214-1. Proteins placed by automatic annotation (unreviewed entries).

Sub-pathway: L-valine from pyruvate
Step 1 of 4: acetolactate synthase (EC 2.2.1.6). Genes: GSI_14111 (A0A2G8RSP0)
  2 pyruvate + H(+) = (2S)-2-acetolactate + CO2 [RHEA:25249]
Step 2 of 4: ketol-acid reductoisomerase (NADP(+)) (EC 1.1.1.86); ketol-acid reductoisomerase [NAD(P)(+)] (EC 1.1.1.383). Genes: GSI_08050 (A0A2G8S7U1)
  (2R)-2,3-dihydroxy-3-methylbutanoate + NADP(+) = (2S)-2-acetolactate + NADPH + H(+) [RHEA:22068]
  (2R,3R)-2,3-dihydroxy-3-methylpentanoate + NADP(+) = (S)-2-ethyl-2-hydroxy-3-oxobutanoate + NADPH + H(+) [RHEA:13493]
Step 3 of 4: dihydroxy-acid dehydratase (EC 4.2.1.9). Genes: GSI_08155 (A0A2G8S7L1)
  (2R)-2,3-dihydroxy-3-methylbutanoate = 3-methyl-2-oxobutanoate + H2O [RHEA:24809]
  (2R,3R)-2,3-dihydroxy-3-methylpentanoate = (S)-3-methyl-2-oxopentanoate + H2O [RHEA:27694]
Step 3 of 4: dihydroxy-acid dehydratase (EC 4.2.1.9). Genes: GSI_15181 (A0A2G8RLV9)
  (2R,3R)-2,3-dihydroxy-3-methylpentanoate = (S)-3-methyl-2-oxopentanoate + H2O [RHEA:27694]
  (2R)-2,3-dihydroxy-3-methylbutanoate = 3-methyl-2-oxobutanoate + H2O [RHEA:24809]

Not placed at a step:
Other members. Genes: GSI_06604 (A0A2G8SDQ2), GSI_03850 (A0A2G8SK48)

Pathway: L-valine biosynthesis (amino-acid biosynthesis) in Ganoderma sinense ZZ0214-1.
